Organism: Mus musculus (translated from human by orthology)
Evidence: text mining, prediction, high-throughput screens or automatic expansion of pathway diagrams; not curated as such by hand

Text-mined or predicted regulation:
- Transcription factors without a cited paper, each regulates transcription of [this gene product]: E2f1, Esr1, Fos [PAZAR, DoRothEA confidence D]

Target: Krtap2-20
Identifier: A0PK51